Pathway: Cyanoamino acid metabolism - Niabella soli
KEGG pathway nso00460
Organism: Niabella soli (Prokaryotes > Bacteria > Bacteroidota > Niabella)
Projected from a reference pathway through KEGG orthologs, so not all of it need apply to this organism.
Class: Metabolism > Metabolism of other amino acids

## Reactions
* L-Asparagine => L-Aspartate. L-Asparagine + H2O <=> L-Aspartate + Ammonia (R00485, EC 3.5.1.1). Catalysed by L-asparaginase: NIASO_16730; L-asparaginase / beta-aspartyl-peptidase: NIASO_21015.
* 3-Cyano-L-alanine => gamma-Glutamyl-beta-cyanoalanine. 3-Cyano-L-alanine + L-Glutamate <=> gamma-Glutamyl-beta-cyanoalanine + H2O (R03970, EC 2.3.2.2). Catalysed by gamma-glutamyltranspeptidase / glutathione hydrolase: ggt (NIASO_04065).
* 3-Aminopropiononitrile => gamma-Glutamyl-beta-aminopropiononitrile. 3-Aminopropiononitrile + L-Glutamate <=> gamma-Glutamyl-beta-aminopropiononitrile + H2O (R03971, EC 2.3.2.2). Catalysed by gamma-glutamyltranspeptidase / glutathione hydrolase: ggt.
* Dhurrin => (S)-4-Hydroxymandelonitrile. Dhurrin + H2O <=> (S)-4-Hydroxymandelonitrile + beta-D-Glucose (R10035, EC 3.2.1.21). Catalysed by beta-glucosidase: NIASO_01805, NIASO_06590, NIASO_15580, NIASO_15875, NIASO_16715.
* Glycine <=> L-Serine. 5,10-Methylenetetrahydrofolate + Glycine + H2O <=> Tetrahydrofolate + L-Serine (R00945, EC 2.1.2.1). Catalysed by glycine hydroxymethyltransferase: glyA (NIASO_11430).
* Prunasin => Mandelonitrile. Prunasin + H2O <=> Mandelonitrile + D-Glucose (R02558, EC 3.2.1.21). Catalysed by beta-glucosidase: NIASO_01805, NIASO_06590, NIASO_15580, NIASO_15875, NIASO_16715.
* Amygdalin => Prunasin. Prunasin + D-Glucose <=> Amygdalin + H2O (R02985, EC 3.2.1.21). Catalysed by beta-glucosidase: NIASO_01805, NIASO_06590, NIASO_15580, NIASO_15875, NIASO_16715.
* Lotaustralin => (2R)-2-Hydroxy-2-methylbutanenitrile. Lotaustralin + H2O <=> (2R)-2-Hydroxy-2-methylbutanenitrile + beta-D-Glucose (R10039, EC 3.2.1.21). Catalysed by beta-glucosidase: NIASO_01805, NIASO_06590, NIASO_15580, NIASO_15875, NIASO_16715.
* Linamarin => Acetone cyanohydrin. Linamarin + H2O <=> Acetone cyanohydrin + beta-D-Glucose (R10040, EC 3.2.1.21). Catalysed by beta-glucosidase: NIASO_01805, NIASO_06590, NIASO_15580, NIASO_15875, NIASO_16715.
